Organism: Alteromonas hispanica. Proteins placed by automatic annotation (unreviewed entries).

Sub-pathway: glutathione from L-cysteine and L-glutamate
Step 1 of 2: glutamate--cysteine ligase (EC 6.3.2.2). Genes: gshA (GTW09_04495, A0A6L9MRQ3)
  L-cysteine + L-glutamate + ATP = gamma-L-glutamyl-L-cysteine + ADP + phosphate + H(+) [RHEA:13285]
Step 2 of 2: glutathione synthase (EC 6.3.2.3). Genes: gshB (GTW09_13075, A0A6L9MW19)
  gamma-L-glutamyl-L-cysteine + glycine + ATP = glutathione + ADP + phosphate + H(+) [RHEA:13557]

Pathway: glutathione biosynthesis (sulfur metabolism) in Alteromonas hispanica.
